Adenosylcobalamin biosynthesis in Paracandidimonas soli

Class: Cofactor biosynthesis. Proteins placed by automatic annotation (unreviewed entries).

Sub-pathway: precorrin-2 from uroporphyrinogen III
Step 1 of 1: uroporphyrinogen-III C-methyltransferase (EC 2.1.1.107); precorrin-2 dehydrogenase (EC 1.3.1.76); sirohydrochlorin ferrochelatase (EC 4.99.1.4). Genes: cysG (EV686_105155, A0A4R3V146)
  uroporphyrinogen III + 2 S-adenosyl-L-methionine = precorrin-2 + 2 S-adenosyl-L-homocysteine + H(+) [RHEA:32459]
  precorrin-2 + NAD(+) = sirohydrochlorin + NADH + 2 H(+) [RHEA:15613]
  siroheme + 2 H(+) = sirohydrochlorin + Fe(2+) [RHEA:24360]
